A KEGG organism pathway
Organism: Anaerohalosphaera lusitana (Prokaryotes > Bacteria > Planctomycetota > Anaerohalosphaera)
Projected from a reference pathway through KEGG orthologs, so not all of it need apply to this organism.

Genes:
* STSP2_01577: putative 5-formyltetrahydrofolate cyclo-ligase [K01934; EC 6.3.3.2]
* glyA2 (STSP2_00523): Serine hydroxymethyltransferase 2 [K00600; EC 2.1.2.1]
* yitJ_2 (STSP2_01841): Bifunctional homocysteine S-methyltransferase/5,10-methylenetetrahydrofolate reductase [K00548; EC 2.1.1.13]

This pathway is Folate transport and metabolism - Anaerohalosphaera lusitana.
KEGG pathway alus04981
Class: Organismal Systems > Digestive system
